# Mucin type O-glycan biosynthesis - Pollicipes pollicipes (gooseneck barnacle)
KEGG pathway ppoi00512
Organism: Pollicipes pollicipes (gooseneck barnacle) (Eukaryotes > Animals > other Arthropods > Crustaceans)
The steps and any description are KEGG's general ones. This genome's genes are matched to them by orthology.
Class: Metabolism > Glycan biosynthesis and metabolism

O-glycans are a class of glycans that modify serine or threonine residues of proteins. Biosynthesis of O-glycans starts from the transfer of N-acetylgalactosamine (GalNAc) to serine or threonine. The first GalNAc may be extended with sugars including galactose, N-acetylglucosamine, fucose, or sialic acid, but not mannose, glucose, or xylose. Depending on the sugars added, there are four common O-glycan core structures, cores 1 through 4, and an additional four, cores 5 though 8. Mucins are highly O-glycosylated glycoproteins ubiquitous in mucous secretions on cell surfaces and in body fluids. Mucin O-glycans can be branched, and many sugars or groups of sugars are antigenic. Important modifications of mucin O-glycans include O-acetylation of sialic acid and O-sulfation of galactose and N-acetylglucosamine.

Reactions:
  [Protein]-L-serine + UDP-N-acetyl-D-galactosamine => Tn antigen. UDP-N-acetyl-D-galactosamine + [Protein]-L-serine <=> UDP + Tn antigen (R05907, EC 2.4.1.41). Catalysed by polypeptide N-acetylgalactosaminyltransferase: 119090706, 119092611, 119093276, 119093444, 119093545, 119094347, 119096230, 119096232, Pgant5 (119096379), 119097062, 119098982, 119098992, 119105657, 119109490, 119112461.
  Tn antigen => Thomsen-Friedenreich antigen. UDP-D-galactose + Tn antigen <=> UDP + Thomsen-Friedenreich antigen (R05908, EC 2.4.1.122). Catalysed by glycoprotein-N-acetylgalactosamine 3-beta-galactosyltransferase: 119090058.
